Organism: Candidatus Thioglobus autotrophicus, genome GCF_001293165.1 (Gammaproteobacteria); 9 of 9 orthologous groups of one pathway present.

- LpxA, Acyl-[acyl carrier protein]--UDP-N-acetylglucosamine O-acyltransferase (COG1043; EC 2.3.1.129): SP60_RS07895 (WP_053952110.1, 265 aa)
- LpxC, UDP-3-O-acyl-N-acetylglucosamine deacetylase (COG0774; EC 3.5.1.108): SP60_RS00520 (WP_053950785.1, 303 aa)
- LpxD, UDP-3-O-[3-hydroxymyristoyl] glucosamine N-acyltransferase (COG1044; EC 2.3.1.191): SP60_RS07905 (WP_053952112.1, 332 aa)
- LpxB, Lipid A disaccharide synthetase (COG0763; EC 2.4.1.182): SP60_RS04725 (WP_053951529.1, 362 aa)
- LpxK, Tetraacyldisaccharide-1-P 4'-kinase (Lipid A 4'-kinase) (COG1663; EC 2.7.1.130): SP60_RS01725 (WP_053951000.1, 315 aa)
- KdsA, 3-deoxy-D-manno-octulosonic acid (KDO) 8-phosphate synthase (COG2877; EC 2.5.1.55): SP60_RS01630 (WP_053950982.1, 277 aa)
- KdsB, CMP-2-keto-3-deoxyoctulosonic acid synthetase (COG1212; EC 2.7.7.38): SP60_RS01720 (WP_053950999.1, 245 aa), SP60_RS02075 (WP_053951063.1, 242 aa)
- KdtA, 3-deoxy-D-manno-octulosonic-acid transferase (COG1519; EC 2.4.99.12;EC 2.4.99.13): SP60_RS00805 (WP_053950834.1, 416 aa)
- LpxP, Palmitoleoyl-ACP: Kdo2-lipid-IV acyltransferase (COG1560; EC 2.3.1.242): SP60_RS05910 (WP_053951744.1, 298 aa), SP60_RS07650 (WP_053952064.1, 281 aa)

Pathway or system: Lipid A biosynthesis.
